# Terpenoid backbone biosynthesis - Vibrio antiquarius
KEGG pathway vex00900
Organism: Vibrio antiquarius (Prokaryotes > Bacteria > other Gammaproteobacteria > Vibrio)
Projected from a reference pathway through KEGG orthologs, so not all of it need apply to this organism.
Class: Metabolism > Metabolism of terpenoids and polyketides

## C5 isoprenoid biosynthesis, non-mevalonate pathway (module M00096, complete in this genome)
1. D-Glyceraldehyde 3-phosphate + Pyruvate <=> 1-Deoxy-D-xylulose 5-phosphate. Pyruvate + D-Glyceraldehyde 3-phosphate <=> 1-Deoxy-D-xylulose 5-phosphate + CO2 (R05636, EC 2.2.1.7). Catalysed by 1-deoxy-D-xylulose-5-phosphate synthase: VEA_004258.
2. 1-Deoxy-D-xylulose 5-phosphate => 2-C-Methyl-D-erythritol 4-phosphate. 2-C-Methyl-D-erythritol 4-phosphate + NADP+ <=> 1-Deoxy-D-xylulose 5-phosphate + NADPH + H+ (R05688, EC 1.1.1.267). Catalysed by 1-deoxy-D-xylulose-5-phosphate reductoisomerase: VEA_002752.
3. 2-C-Methyl-D-erythritol 4-phosphate => 4-(Cytidine 5'-diphospho)-2-C-methyl-D-erythritol. 2-C-Methyl-D-erythritol 4-phosphate + CTP <=> 4-(Cytidine 5'-diphospho)-2-C-methyl-D-erythritol + Diphosphate (R05633, EC 2.7.7.60). Catalysed by 2-C-methyl-D-erythritol 4-phosphate cytidylyltransferase: VEA_002510.
4. 4-(Cytidine 5'-diphospho)-2-C-methyl-D-erythritol => 2-Phospho-4-(cytidine 5'-diphospho)-2-C-methyl-D-erythritol. 4-(Cytidine 5'-diphospho)-2-C-methyl-D-erythritol + ATP <=> 2-Phospho-4-(cytidine 5'-diphospho)-2-C-methyl-D-erythritol + ADP (R05634, EC 2.7.1.148). Catalysed by 4-diphosphocytidyl-2-C-methyl-D-erythritol kinase: VEA_004206.
5. 2-Phospho-4-(cytidine 5'-diphospho)-2-C-methyl-D-erythritol => 2-C-Methyl-D-erythritol 2,4-cyclodiphosphate. 2-Phospho-4-(cytidine 5'-diphospho)-2-C-methyl-D-erythritol <=> 2-C-Methyl-D-erythritol 2,4-cyclodiphosphate + CMP (R05637, EC 4.6.1.12). Catalysed by 2-C-methyl-D-erythritol 2,4-cyclodiphosphate synthase: VEA_002511.
6. 2-C-Methyl-D-erythritol 2,4-cyclodiphosphate => 1-Hydroxy-2-methyl-2-butenyl 4-diphosphate. 2-C-Methyl-D-erythritol 2,4-cyclodiphosphate + 2 Reduced ferredoxin <=> 1-Hydroxy-2-methyl-2-butenyl 4-diphosphate + H2O + 2 Oxidized ferredoxin (R08689, EC 1.17.7.1). Catalysed by (E)-4-hydroxy-3-methylbut-2-enyl-diphosphate synthase: VEA_004349. Alternatively: 1-Hydroxy-2-methyl-2-butenyl 4-diphosphate + H2O + Oxidized flavodoxin <=> 2-C-Methyl-D-erythritol 2,4-cyclodiphosphate + Reduced flavodoxin (R10859, EC 1.17.7.3). Catalysed by (E)-4-hydroxy-3-methylbut-2-enyl-diphosphate synthase: VEA_004349.
7. 1-Hydroxy-2-methyl-2-butenyl 4-diphosphate => Isopentenyl diphosphate. 1-Hydroxy-2-methyl-2-butenyl 4-diphosphate + 2 Reduced ferredoxin + 2 H+ <=> Isopentenyl diphosphate + 2 Oxidized ferredoxin + H2O (R05884, EC 1.17.7.4). Catalysed by 4-hydroxy-3-methylbut-2-en-1-yl diphosphate reductase: VEA_004416.
8. Isopentenyl diphosphate <=> Dimethylallyl diphosphate (R01123, EC 5.3.3.2). Catalysed by isopentenyl-diphosphate Delta-isomerase: VEA_000726.

## C10-C20 isoprenoid biosynthesis, bacteria (module M00364, complete in this genome)
1. Dimethylallyl diphosphate + Isopentenyl diphosphate => Geranyl diphosphate. Dimethylallyl diphosphate + Isopentenyl diphosphate <=> Diphosphate + Geranyl diphosphate (R01658, EC 2.5.1.1). Catalysed by farnesyl diphosphate synthase: VEA_004257.
2. Geranyl diphosphate + Isopentenyl diphosphate => trans,trans-Farnesyl diphosphate. Geranyl diphosphate + Isopentenyl diphosphate <=> Diphosphate + trans,trans-Farnesyl diphosphate (R02003, EC 2.5.1.10). Catalysed by farnesyl diphosphate synthase: VEA_004257.
3. trans,trans-Farnesyl diphosphate + Isopentenyl diphosphate => Geranylgeranyl diphosphate. Reaction R02061. No gene is listed for this step.

## Further reactions
* Acetyl-CoA <=> Acetoacetyl-CoA. 2 Acetyl-CoA <=> CoA + Acetoacetyl-CoA (R00238, EC 2.3.1.9). Catalysed by acetyl-CoA C-acetyltransferase: VEA_000375, VEA_001545, VEA_000519.
* (S)-3-Hydroxy-3-methylglutaryl-CoA => (R)-Mevalonate. (R)-Mevalonate + CoA + 2 NADP+ <=> (S)-3-Hydroxy-3-methylglutaryl-CoA + 2 NADPH + 2 H+ (R02082, EC 1.1.1.34). Catalysed by hydroxymethylglutaryl-CoA reductase (NADPH): VEA_000087.
* trans-Anhydromevalonate 5-phosphate => Isopentenyl phosphate. trans-Anhydromevalonate 5-phosphate <=> Isopentenyl phosphate + CO2 (R12895, EC 4.1.1.126). Catalysed by flavin prenyltransferase: VEA_001687.
* 1-Hydroxy-2-methyl-2-butenyl 4-diphosphate => Dimethylallyl diphosphate. Dimethylallyl diphosphate + 2 Oxidized ferredoxin + H2O <=> 1-Hydroxy-2-methyl-2-butenyl 4-diphosphate + 2 Reduced ferredoxin + 2 H+ (R08210, EC 1.17.7.4). Catalysed by 4-hydroxy-3-methylbut-2-en-1-yl diphosphate reductase: VEA_004416.
* trans,trans-Farnesyl diphosphate => di-trans,poly-cis-Undecaprenyl diphosphate. trans,trans-Farnesyl diphosphate + 8 Isopentenyl diphosphate <=> di-trans,poly-cis-Undecaprenyl diphosphate + 8 Diphosphate (R06447, EC 2.5.1.31). Catalysed by undecaprenyl diphosphate synthase: VEA_002750.
* trans,trans-Farnesyl diphosphate => all-trans-Octaprenyl diphosphate. trans,trans-Farnesyl diphosphate + 5 Isopentenyl diphosphate <=> all-trans-Octaprenyl diphosphate + 5 Diphosphate (R09248, EC 2.5.1.90). Catalysed by octaprenyl-diphosphate synthase: VEA_001674.

## Modules complete in this genome
* C10-C20 isoprenoid biosynthesis, bacteria (M00364)
* C5 isoprenoid biosynthesis, non-mevalonate pathway (M00096)
